Pathway: Fanconi anemia pathway - Lytechinus variegatus (green sea urchin)
KEGG pathway lvg03460
Organism: Lytechinus variegatus (green sea urchin) (Eukaryotes > Animals > other Deuterostomes > Echinoderms)
Genes are placed on KEGG's reference pathway by orthology. The organism may not use every step.
Class: Genetic Information Processing > Replication and repair

[Interactions and regulation (reference wiring, genes placed by orthology)]
The complex of atrip + 121416052 [ATR]/121416152 [ATR] phosphorylates fanca and fanci.
The complex of 121422328 [USP1]/121422824 [USP1] + wdr48 inhibits 121418039 [FANCL].
121407944 [FAAP24] binds telo2.
telo2 activates 121416052 [ATR]/121416152 [ATR].
The complex of 121418039 [FANCL] + fanca + 121413593 [FANCB] + 121417200 [UBE2T] + 121409173 [APITD1]/121422910 [STRA13] + 121423986 [FANCC]/121424544 [FANCC] + 121407944 [FAAP24] + 121427235 [HES1]/121427522 [HES1]/121427575 [HES1] ubiquitinates fanci and fancd2.
fancd2 activates 121415101 [FAN1].
121415101 [FAN1] activates the complex of 121414402 [MLH1]/121414470 [MLH1] + pms2.
The complex of 121413916 [BLM]/121415544 [BLM] + 121424399 [RMI2] + 121421605 [TOP3]/121421643 [TOP3]/121422496 [TOP3] binds rpa3/121408790 [RFA1]/121430859 [RFA2].
121408396 [BRIP1]/121408459 [BRIP1] activates the complex of 121414402 [MLH1]/121414470 [MLH1] + pms2.

[Genes]
atrip (121410283): ATR-interacting protein-like isoform X1 [K10905]
121416052: serine/threonine-protein kinase ATR-like [K06640; EC 2.7.11.1]
121416152: serine/threonine-protein kinase ATR-like [K06640; EC 2.7.11.1]
121407944: Fanconi anemia core complex-associated protein 24-like [K10898]
121409173: centromere protein S-like [K11511]
121422910: centromere protein X-like [K15360]
telo2 (121422450): telomere length regulation protein TEL2 homolog [K11137]
121427235: transcription factor HES-1-A-like [K06054]
121427522: transcription factor HES-1-like [K06054]
121427575: transcription factor HES-4-like [K06054]
fanca (121407929): Fanconi anemia group A protein homolog [K10888]
121413593: uncharacterized protein LOC121413593 isoform X1 [K10889]
121423986: Fanconi anemia group C protein-like [K10890]
121424544: Fanconi anemia group C protein-like isoform X1 [K10890]
121418039: E3 ubiquitin-protein ligase FANCL-like [K10606; EC 2.3.2.27]
wdr48 (121423628): WD repeat-containing protein 48-like [K15361]
121422328: ubiquitin carboxyl-terminal hydrolase 1-like [K11832; EC 3.4.19.12]
121422824: ubiquitin carboxyl-terminal hydrolase 1-like [K11832; EC 3.4.19.12]
121417200: ubiquitin-conjugating enzyme E2 T-like [K13960; EC 2.3.2.23]
fanci (121425226): Fanconi anemia group I protein-like [K10895]
fancd2 (121410029): Fanconi anemia group D2 protein-like [K10891]
rad51c (121409050): DNA repair protein RAD51 homolog 3-like [K10870]
rad51 (121418385): DNA repair protein RAD51 homolog 1 [K04482]
121408396: Fanconi anemia group J protein homolog [K15362; EC 5.6.2.3]
121408459: Fanconi anemia group J protein homolog [K15362; EC 5.6.2.3]
121415101: fanconi-associated nuclease 1-like isoform X1 [K15363; EC 3.1.21.-, 3.1.4.1]
121414402: DNA mismatch repair protein Mlh1-like [K08734]
121414470: DNA mismatch repair protein Mlh1-like [K08734]
pms2 (121422535): mismatch repair endonuclease PMS2-like [K10858]
rev1 (121427800): DNA repair protein REV1-like isoform X1 [K03515; EC 2.7.7.-]
121413315: uncharacterized protein LOC121413315 [K02350; EC 2.7.7.7]
121413411: DNA polymerase zeta catalytic subunit-like [K02350; EC 2.7.7.7]
polh (121418400): DNA polymerase eta-like [K03509; EC 2.7.7.7]
121415721: DNA polymerase iota-like [K03510; EC 2.7.7.7]
121415844: DNA polymerase iota-like [K03510; EC 2.7.7.7]
polk (121415332): DNA polymerase kappa-like [K03511; EC 2.7.7.7]
121424399: recQ-mediated genome instability protein 2-like [K15365]
121421605: DNA topoisomerase 3-beta-1-like [K03165; EC 5.6.2.1]
121421643: DNA topoisomerase 3-beta-1-like [K03165; EC 5.6.2.1]
121422496: DNA topoisomerase 3-alpha-like isoform X1 [K03165; EC 5.6.2.1]
121413916: probable Werner syndrome ATP-dependent helicase homolog 1 [K10901; EC 5.6.2.4]
121415544: Bloom syndrome protein homolog isoform X1 [K10901; EC 5.6.2.4]
121408790: replication protein A 70 kDa DNA-binding subunit-like isoform X1 [K07466]
121430859: replication protein A 32 kDa subunit-B-like [K10739]
rpa3 (121426129): replication protein A 14 kDa subunit-like [K10740]
mus81 (121410652): crossover junction endonuclease MUS81-like [K08991; EC 3.1.22.-]
eme1 (121422778): crossover junction endonuclease EME1-like isoform X1 [K10882; EC 3.1.22.-]
121423889: DNA repair endonuclease XPF-like isoform X1 [K10848; EC 3.1.-.-]
121424316: DNA repair endonuclease XPF-like [K10848; EC 3.1.-.-]
ercc1 (121422209): DNA excision repair protein ERCC-1-like [K10849]
slx1a (121408827): structure-specific endonuclease subunit slx1-like [K15078; EC 3.6.1.-]
